Organism: Linum usitatissimum. PlantSEED functional roles with their genes and reactions; genes were assigned by protein similarity to curated Arabidopsis enzymes.

UDP-glucose 4,6-dehydratase (EC 4.2.1.76)
  genes: Lus10013695, Lus10020776, Lus10005560, Lus10038146, Lus10010942, Lus10042497, Lus10007355
  UDP-glucose => H2O + UDP-4-oxo-6-deoxy-D-glucose
UDP-4-dehydro-rhamnose reductase (EC 1.1.1.-)
  genes: Lus10013695, Lus10020776, Lus10005560, Lus10038146, Lus10010942, Lus10042497, Lus10007355, Lus10006719, Lus10014147
  NADPH + H+ + UDP-4-oxo-6-deoxy-D-glucose <=> NADP + UDP-L-rhamnose

PlantSEED subsystem: UDP-L-rhamnose Biosynthesis.
Class: Carbohydrates
MetaCyc pathways covered: UDP-β-L-rhamnose biosynthesis